Organism: Salegentibacter agarivorans. Proteins placed by automatic annotation (unreviewed entries).

Sub-pathway: AMP from ADP
Step 1 of 1: adenylate kinase (EC 2.7.4.3). Genes: adk (SAMN04488033_1277, A0A1I2P301)
  AMP + ATP = 2 ADP [RHEA:12973]

Pathway: AMP biosynthesis via salvage pathway (purine metabolism) in Salegentibacter agarivorans.
